Chromatin organisation > post-translational histone modification > histone arginine methylation > histone methylase (PRMT4)
Prasinoderma coloniale, MapMan bin assignment (PLAZA 5.0)

Identifier: 12.3.4.2
Parent bin: Chromatin organisation > post-translational histone modification > histone arginine methylation

Genes assigned to this bin (1):
- PRCOL_00004311
